FoF1-type ATP synthase in Entomoplasma freundtii BARC 318

Genome GCF_002804205.1 (Mycoplasmota); 8 of 12 orthologous groups present.

- AtpA, FoF1-type ATP synthase, alpha subunit (COG0056; EC 7.1.2.2): EFREU_RS03420 (WP_100609751.1, 525 aa)
  ATP + H2O + 4 H(+)(in) = ADP + phosphate + 5 H(+)(out)
- AtpD, FoF1-type ATP synthase, beta subunit (COG0055; EC 7.1.2.2): EFREU_RS03410 (WP_100609834.1, 481 aa)
  ATP + H2O + 4 H(+)(in) = ADP + phosphate + 5 H(+)(out)
- AtpG, FoF1-type ATP synthase, gamma subunit (COG0224; EC 7.1.2.2): EFREU_RS03415 (WP_100609750.1, 283 aa)
  ATP + H2O + 4 H(+)(in) = ADP + phosphate + 5 H(+)(out)
- AtpH, FoF1-type ATP synthase, delta subunit (COG0712; EC 7.1.2.2): EFREU_RS03425 (WP_100609752.1, 181 aa)
  ATP + H2O + 4 H(+)(in) = ADP + phosphate + 5 H(+)(out)
- AtpC, FoF1-type ATP synthase, epsilon subunit (COG0355; EC 7.1.2.2): EFREU_RS03405 (WP_100609749.1, 99 aa)
  ATP + H2O + 4 H(+)(in) = ADP + phosphate + 5 H(+)(out)
- AtpB, FoF1-type ATP synthase, membrane subunit a (COG0356; EC 7.1.2.2): EFREU_RS03440 (WP_232673614.1, 300 aa)
  ATP + H2O + 4 H(+)(in) = ADP + phosphate + 5 H(+)(out)
- AtpF, FoF1-type ATP synthase, membrane subunit b or b' (COG0711; EC 7.1.2.2): EFREU_RS03430 (WP_100609753.1, 186 aa)
  ATP + H2O + 4 H(+)(in) = ADP + phosphate + 5 H(+)(out)
- AtpE, FoF1-type ATP synthase, membrane subunit c/Archaeal/vacuolar-type H+-ATPase, subunit K (COG0636; EC 7.1.2.2): EFREU_RS03435 (WP_100609754.1, 107 aa)
  ATP + H2O + 4 H(+)(in) = ADP + phosphate + 5 H(+)(out)
Not found in this genome: AtpI (COG3312), AtpZ (COG5336), Atp1 (COG5756), AtpR (COG5757)
